Pathway: Glyoxylate and dicarboxylate metabolism - Nomia melanderi (Alkali bee)
KEGG pathway nmea00630
Organism: Nomia melanderi (Alkali bee) (Eukaryotes > Animals > Insects > Hymenoptera)
Derived from the reference map by orthology, which does not show that the pathway is active here.
Class: Metabolism > Carbohydrate metabolism

Photorespiration (module M00532, partly present)
Step 1: D-Ribulose 1,5-bisphosphate => 2-Phosphoglycolate + 3-Phospho-D-glycerate. Reaction R03140. No gene is listed for this step.
Step 2: 2-Phosphoglycolate => Glycolate. 2-Phosphoglycolate + H2O <=> Glycolate + Orthophosphate (R01334, EC 3.1.3.18). Catalysed by phosphoglycolate phosphatase: 116434662.
Step 3: Glycolate + Oxygen <=> Glyoxylate + Hydrogen peroxide (R00475, EC 1.1.3.15). Catalysed by (S)-2-hydroxy-acid oxidase: Hao (116423941).
Step 4: Hydrogen peroxide => Oxygen. 2 Hydrogen peroxide <=> Oxygen + 2 H2O (R00009, EC 1.11.1.6). Catalysed by catalase: Cat (116428787).
Step 5: From the product of step 3: Glyoxylate + L-Glutamate => 2-Oxoglutarate + Glycine. Glycine + 2-Oxoglutarate <=> Glyoxylate + L-Glutamate (R00372, EC 2.6.1.44). Catalysed by alanine-glyoxylate transaminase / serine-glyoxylate transaminase / serine-pyruvate transaminase: Agxt (116430428).
* Alternative to step 5: Glyoxylate => Glycine. L-Alanine + Glyoxylate <=> Pyruvate + Glycine (R00369, EC 2.6.1.44). Catalysed by alanine-glyoxylate transaminase / serine-glyoxylate transaminase / serine-pyruvate transaminase: Agxt.
Step 6: Glycine => L-Serine. 5,10-Methylenetetrahydrofolate + Glycine + H2O <=> Tetrahydrofolate + L-Serine (R00945, EC 2.1.2.1). Catalysed by glycine hydroxymethyltransferase: Shmt (116433233).
Step 7: L-Serine + Glyoxylate <=> Hydroxypyruvate + Glycine (R00588, EC 2.6.1.45). Catalysed by alanine-glyoxylate transaminase / serine-glyoxylate transaminase / serine-pyruvate transaminase: Agxt.
Step 8: Hydroxypyruvate => D-Glycerate. D-Glycerate + NAD+ <=> Hydroxypyruvate + NADH + H+ (R01388, EC 1.1.1.81). Catalysed by glyoxylate/hydroxypyruvate reductase: 116429562, 116430913. Alternatively: D-Glycerate + NADP+ <=> Hydroxypyruvate + NADPH + H+ (R01392, EC 1.1.1.79, 1.1.1.81). Catalysed by glyoxylate/hydroxypyruvate reductase: 116429562, 116430913.
Step 9: D-Glycerate => 3-Phospho-D-glycerate. Reaction R01514. No gene is listed for this step.
Step 10: From the product of step 7: Glycine => Ammonia. Glycine + Tetrahydrofolate + NAD+ <=> 5,10-Methylenetetrahydrofolate + Ammonia + CO2 + NADH + H+ (R01221, EC 1.4.1.27). Catalysed by glycine cleavage system P protein (glycine dehydrogenase): 116426003; dihydrolipoyl dehydrogenase: 116424645; glycine cleavage system T protein (aminomethyltransferase): 116429081; glycine cleavage system H protein: ppl (116433134).

Glyoxylate cycle (module M00012, partly present)
Step 1: Acetyl-CoA + Oxaloacetate <=> Citrate. Citrate + CoA <=> Acetyl-CoA + H2O + Oxaloacetate (R00351, EC 2.3.3.1). Catalysed by citrate synthase: 116429797, kdn (116424753).
Step 2: Citrate <=> cis-Aconitate. Citrate <=> cis-Aconitate + H2O (R01325, EC 4.2.1.3). Catalysed by aconitate hydratase: 116429233, 116431593.
Step 3: cis-Aconitate <=> Isocitrate. Isocitrate <=> cis-Aconitate + H2O (R01900, EC 4.2.1.3). Catalysed by aconitate hydratase: 116429233, 116431593.
Step 4: Isocitrate => Glyoxylate. Reaction R00479. No gene is listed for this step.
Step 5: Acetyl-CoA + Glyoxylate => (S)-Malate. Reaction R00472 or R00473 then R10612. No gene is listed for this step.
Step 6: (S)-Malate <=> Oxaloacetate. (S)-Malate + NAD+ <=> Oxaloacetate + NADH + H+ (R00342, EC 1.1.1.37). Catalysed by malate dehydrogenase: Mdh1 (116425584), 116426775; malate dehydrogenase: 116426371, Mdh2 (116426787).

Further reactions
* Acetyl-CoA => Acetoacetyl-CoA. 2 Acetyl-CoA <=> CoA + Acetoacetyl-CoA (R00238, EC 2.3.1.9). Catalysed by acetyl-CoA C-acetyltransferase: Acat2 (116427965), 116428672, Acat1 (116433202).
* Glycolate <=> Glyoxylate. Glycolate + NADP+ <=> Glyoxylate + NADPH + H+ (R00465, EC 1.1.1.79). Catalysed by glyoxylate/hydroxypyruvate reductase: 116429562, 116430913.
* L-Glutamate => L-Glutamine. ATP + L-Glutamate + Ammonia <=> ADP + Orthophosphate + L-Glutamine (R00253, EC 6.3.1.2). Catalysed by glutamine synthetase: Gs2 (116425517).
* Hydroxypyruvate <=> 2-Hydroxy-3-oxopropanoate (R01394, EC 5.3.1.22). Catalysed by hydroxypyruvate isomerase: Gip (116424562).
* D-Glycerate => 2-Phospho-D-glycerate. D-Glycerate + ATP <=> 2-Phospho-D-glycerate + ADP (R08572, EC 2.7.1.165). Catalysed by glycerate 2-kinase: 116424389, 116431729.
* Acetate => Acetyl-CoA. ATP + Acetate + CoA <=> AMP + Diphosphate + Acetyl-CoA (R00235, EC 6.2.1.1). Catalysed by acetyl-CoA synthetase: AcCoAS (116424150).
* N-Formylderivatives => Formate. L-Formylkynurenine + H2O <=> Formate + L-Kynurenine (R01959, EC 3.5.1.9). Catalysed by arylformamidase: KFase (116425426).

Modules complete in this genome
* Glycine cleavage system (M00621)
